Phytohormone action > jasmonic acid > biosynthesis > allene oxidase synthase (AOS)
Triticum aestivum, MapMan bin assignment (PLAZA 5.0)

Identifier: 11.7.1.3
Parent bin: Phytohormone action > jasmonic acid > biosynthesis

Genes assigned to this bin (12):
LOC123098181, LOC123105146, LOC123100130, LOC123136979, LOC123144392, LOC123092902, LOC123127315, LOC123085112, LOC543090, LOC123113437, LOC123085113, LOC123122955
